Dopamine biosynthesis in Ceuthmochares aereus

Class: Catecholamine biosynthesis. Proteins placed by automatic annotation (unreviewed entries).

Other members. Genes: Th_1 (CEUAER_R09063, A0A7L4JY51)
